# Manes.06G164800 targets

Organism: Manihot esculenta
Source: PlantRegMap
Method: promoter motif matches that lie in conserved elements or pass the FunTFBS conservation filter

Targets with a functional binding site (FunTFBS) (7):
Manes.04G156200 Manes.01G148000 Manes.01G148100 Manes.03G109000 Manes.06G177000 Manes.09G153100 Manes.16G043800

Targets with a motif in a conserved element (56):
Manes.02G138000, Manes.09G102600, Manes.09G054500, Manes.09G160400, Manes.10G019700, Manes.01G002600, Manes.02G011900, Manes.15G025400, Manes.15G109100, Manes.01G050400, Manes.15G012100, Manes.13G079600, Manes.15G025500, Manes.06G145700, Manes.10G140300, Manes.16G034000, Manes.16G060500, Manes.08G089800, Manes.01G092800, Manes.11G139700, Manes.10G107300, Manes.14G112200, Manes.06G149900, Manes.02G194800, Manes.04G015600,
Manes.02G137900, Manes.03G195800, Manes.01G211200, Manes.07G122600, Manes.10G117300, Manes.12G023800, Manes.17G062300, Manes.02G009900, Manes.18G103600, Manes.02G107200, Manes.05G013500, Manes.13G030000, Manes.13G075100, Manes.02G082500, Manes.05G017100, Manes.06G063500, Manes.16G058800, Manes.02G153200, Manes.02G002200, Manes.10G045200, Manes.02G084400, Manes.10G135400, Manes.14G098700, Manes.04G051100, Manes.12G129300,
Manes.15G040400, Manes.04G101700, Manes.17G009900, Manes.15G109900, Manes.01G248900, Manes.13G047200
